GMP biosynthesis in Acerihabitans arboris

Class: Purine metabolism. Proteins placed by automatic annotation (unreviewed entries).

Sub-pathway: GMP from XMP (L-Gln route)
Step 1 of 1: GMP synthase (glutamine-hydrolyzing) (EC 6.3.5.2). Genes: guaA (GRH90_23790, A0A845STE6)
  XMP + L-glutamine + ATP + H2O = GMP + L-glutamate + AMP + diphosphate + 2 H(+) [RHEA:11680]
